Protein biosynthesis > ribosome biogenesis > large ribosomal subunit (LSU) > LSU proteome > component RPL35
Ceratophyllum demersum, MapMan bin assignment (PLAZA 5.0)

Identifier: 17.1.2.1.35
Parent bin: Protein biosynthesis > ribosome biogenesis > large ribosomal subunit (LSU) > LSU proteome

Genes assigned to this bin (3):
- CDE05G1873
- CDE02G0340
- CDE09G0965
